Organism: Cohnella cholangitidis. Proteins placed by automatic annotation (unreviewed entries).

Member: phosphatidylglycerol--prolipoprotein diacylglyceryl transferase (EC 2.5.1.145). Genes: lgt (FPL14_14980, A0A7G5BZH1), lgt (FPL14_16395, A0A7G5C056)
  L-cysteinyl-[prolipoprotein] + a 1,2-diacyl-sn-glycero-3-phospho-(1'-sn-glycerol) = an S-1,2-diacyl-sn-glyceryl-L-cysteinyl-[prolipoprotein] + sn-glycerol 1-phosphate + H(+) [RHEA:56712]

Pathway: lipoprotein biosynthesis (diacylglyceryl transfer) (protein modification) in Cohnella cholangitidis.
